Lysine biosynthesis - Dactylosporangium fulvum
KEGG pathway dfu00300
Organism: Dactylosporangium fulvum (Prokaryotes > Bacteria > Actinomycetota > Dactylosporangium)
The steps and any description are KEGG's general ones. This genome's genes are matched to them by orthology.
Class: Metabolism > Amino acid metabolism

Lysine biosynthesis, succinyl-DAP pathway, aspartate => lysine (module M00016, complete in this genome):
1. L-Aspartate => 4-Phospho-L-aspartate. ATP + L-Aspartate <=> ADP + 4-Phospho-L-aspartate (R00480, EC 2.7.2.4). Catalysed by aspartate kinase: Dfulv_45755.
2. 4-Phospho-L-aspartate => L-Aspartate 4-semialdehyde. L-Aspartate 4-semialdehyde + Orthophosphate + NADP+ <=> 4-Phospho-L-aspartate + NADPH + H+ (R02291, EC 1.2.1.11). Catalysed by aspartate-semialdehyde dehydrogenase: Dfulv_39505, Dfulv_45750.
3. L-Aspartate 4-semialdehyde => (2S,4S)-4-Hydroxy-2,3,4,5-tetrahydrodipicolinate. L-Aspartate 4-semialdehyde + Pyruvate <=> (2S,4S)-4-Hydroxy-2,3,4,5-tetrahydrodipicolinate + H2O (R10147, EC 4.3.3.7). Catalysed by 4-hydroxy-tetrahydrodipicolinate synthase: dapA (Dfulv_08160), Dfulv_18915.
4. (2S,4S)-4-Hydroxy-2,3,4,5-tetrahydrodipicolinate => 2,3,4,5-Tetrahydrodipicolinate. 2,3,4,5-Tetrahydrodipicolinate + NAD+ + H2O <=> (2S,4S)-4-Hydroxy-2,3,4,5-tetrahydrodipicolinate + NADH + H+ (R04198, EC 1.17.1.8). Catalysed by 4-hydroxy-tetrahydrodipicolinate reductase: dapB (Dfulv_08130). Alternatively: 2,3,4,5-Tetrahydrodipicolinate + NADP+ + H2O <=> (2S,4S)-4-Hydroxy-2,3,4,5-tetrahydrodipicolinate + NADPH + H+ (R04199, EC 1.17.1.8). Catalysed by 4-hydroxy-tetrahydrodipicolinate reductase: dapB.
5. 2,3,4,5-Tetrahydrodipicolinate => N-Succinyl-2-L-amino-6-oxoheptanedioate. Succinyl-CoA + 2,3,4,5-Tetrahydrodipicolinate + H2O <=> CoA + N-Succinyl-2-L-amino-6-oxoheptanedioate (R04365, EC 2.3.1.117). Catalysed by 2,3,4,5-tetrahydropyridine-2,6-dicarboxylate N-succinyltransferase: dapD (Dfulv_05595).
6. N-Succinyl-2-L-amino-6-oxoheptanedioate <=> N-Succinyl-LL-2,6-diaminoheptanedioate. N-Succinyl-LL-2,6-diaminoheptanedioate + 2-Oxoglutarate <=> N-Succinyl-2-L-amino-6-oxoheptanedioate + L-Glutamate (R04475, EC 2.6.1.17). Catalysed by acetylornithine/N-succinyldiaminopimelate aminotransferase: Dfulv_36720; N-succinyldiaminopimelate aminotransferase: Dfulv_07850.
7. N-Succinyl-LL-2,6-diaminoheptanedioate => LL-2,6-Diaminoheptanedioate. N-Succinyl-LL-2,6-diaminoheptanedioate + H2O <=> Succinate + LL-2,6-Diaminoheptanedioate (R02734, EC 3.5.1.18). Catalysed by succinyl-diaminopimelate desuccinylase: dapE (Dfulv_05600).
8. LL-2,6-Diaminoheptanedioate <=> meso-2,6-Diaminoheptanedioate (R02735, EC 5.1.1.7). Catalysed by diaminopimelate epimerase: dapF (Dfulv_08410).
9. meso-2,6-Diaminoheptanedioate => L-Lysine. meso-2,6-Diaminoheptanedioate <=> L-Lysine + CO2 (R00451, EC 4.1.1.20). Catalysed by diaminopimelate decarboxylase: lysA (Dfulv_06660).

Further reactions:
- meso-2,6-Diaminoheptanedioate => UDP-N-acetylmuramoyl-L-alanyl-gamma-D-glutamyl-meso-2,6-diaminopimelate. ATP + UDP-N-acetylmuramoyl-L-alanyl-D-glutamate + meso-2,6-Diaminoheptanedioate <=> ADP + Orthophosphate + UDP-N-acetylmuramoyl-L-alanyl-gamma-D-glutamyl-meso-2,6-diaminopimelate (R02788, EC 6.3.2.13). Catalysed by UDP-N-acetylmuramoyl-L-alanyl-D-glutamate--2,6-diaminopimelate ligase: Dfulv_38945.
- UDP-N-acetylmuramoyl-L-alanyl-gamma-D-glutamyl-meso-2,6-diaminopimelate => UDP-N-acetylmuramoyl-L-alanyl-D-glutamyl-6-carboxy-L-lysyl-D-alanyl-D-alanine. ATP + UDP-N-acetylmuramoyl-L-alanyl-gamma-D-glutamyl-meso-2,6-diaminopimelate + D-Alanyl-D-alanine <=> ADP + Orthophosphate + UDP-N-acetylmuramoyl-L-alanyl-D-glutamyl-6-carboxy-L-lysyl-D-alanyl-D-alanine (R04617, EC 6.3.2.10). Catalysed by UDP-N-acetylmuramoyl-tripeptide--D-alanyl-D-alanine ligase: Dfulv_38940.
- L-Homoserine <=> L-Aspartate 4-semialdehyde. L-Homoserine + NAD+ <=> L-Aspartate 4-semialdehyde + NADH + H+ (R01773, EC 1.1.1.3). Catalysed by homoserine dehydrogenase: Dfulv_06665.
- L-Homoserine <=> L-Aspartate 4-semialdehyde. L-Homoserine + NADP+ <=> L-Aspartate 4-semialdehyde + NADPH + H+ (R01775, EC 1.1.1.3). Catalysed by homoserine dehydrogenase: Dfulv_06665.

Modules complete in this genome:
- Lysine biosynthesis, succinyl-DAP pathway, aspartate => lysine (M00016)
